Pathway: Ubiquinone and other terpenoid-quinone biosynthesis - Kineobactrum salinum
KEGG pathway kim00130
Organism: Kineobactrum salinum (Prokaryotes > Bacteria > other Gammaproteobacteria > Kineobactrum)
Genes are placed on KEGG's reference pathway by orthology. The organism may not use every step.
Class: Metabolism > Metabolism of cofactors and vitamins

Ubiquinone biosynthesis, prokaryotes, chorismate (+ polyprenyl-PP) => ubiquinol (module M00117, complete in this genome):
1) Chorismate <=> 4-Hydroxybenzoate. 4-Hydroxybenzoate + Pyruvate <=> Chorismate (R01302, EC 4.1.3.40). Catalysed by chorismate lyase: G3T16_09305.
2) 4-Hydroxybenzoate + all-trans-Polyprenyl diphosphate => 4-Hydroxy-3-polyprenylbenzoate. all-trans-Polyprenyl diphosphate + 4-Hydroxybenzoate <=> 4-Hydroxy-3-polyprenylbenzoate + Diphosphate (R05000, EC 2.5.1.39). Catalysed by 4-hydroxybenzoate polyprenyltransferase: ubiA (G3T16_09310).
3) 4-Hydroxy-3-polyprenylbenzoate => 2-Polyprenylphenol. 2-Polyprenylphenol + CO2 <=> 4-Hydroxy-3-polyprenylbenzoate (R04985, EC 4.1.1.98). Catalysed by 4-hydroxy-3-polyprenylbenzoate decarboxylase: ubiD (G3T16_07385); flavin prenyltransferase: G3T16_08625.
4) 2-Polyprenylphenol => 2-Polyprenyl-6-hydroxyphenol. 2-Polyprenylphenol + NADPH + H+ + Oxygen <=> 2-Polyprenyl-6-hydroxyphenol + NADP+ + H2O (R08768, EC 1.14.13.240). Catalysed by 2-polyprenylphenol 6-hydroxylase: G3T16_08770.
5) 2-Polyprenyl-6-hydroxyphenol => 2-Polyprenyl-6-methoxyphenol. 2-Polyprenyl-6-hydroxyphenol + S-Adenosyl-L-methionine <=> 2-Polyprenyl-6-methoxyphenol + S-Adenosyl-L-homocysteine (R08769, EC 2.1.1.222). Catalysed by 2-polyprenyl-6-hydroxyphenyl methylase / 3-demethylubiquinone-9 3-methyltransferase: ubiG (G3T16_03965).
6) 2-Polyprenyl-6-methoxyphenol => 2-Methoxy-6-all-trans-polyprenyl-1,4-benzoquinol. 2-Polyprenyl-6-methoxyphenol + Oxygen <=> 2-Methoxy-6-all-trans-polyprenyl-1,4-benzoquinol + H2O (R12658, EC 1.14.13.-). Catalysed by 2-octaprenyl-6-methoxyphenol hydroxylase: ubiH (G3T16_08775).
7) 2-Methoxy-6-all-trans-polyprenyl-1,4-benzoquinol => 5-Methoxy-2-methyl-3-(all-trans-polyprenyl)benzene-1,4-diol. S-Adenosyl-L-methionine + 2-Methoxy-6-all-trans-polyprenyl-1,4-benzoquinol <=> S-Adenosyl-L-homocysteine + 5-Methoxy-2-methyl-3-(all-trans-polyprenyl)benzene-1,4-diol (R09737, EC 2.1.1.201). Catalysed by demethylmenaquinone methyltransferase / 2-methoxy-6-polyprenyl-1,4-benzoquinol methylase: ubiE (G3T16_10800).
8) 5-Methoxy-2-methyl-3-(all-trans-polyprenyl)benzene-1,4-diol => 3-Demethylubiquinol. 5-Methoxy-2-methyl-3-(all-trans-polyprenyl)benzene-1,4-diol + Reduced acceptor + Oxygen <=> 3-Demethylubiquinol + Acceptor + H2O (R12067, EC 1.14.99.60). Catalysed by 3-demethoxyubiquinol 3-hydroxylase: coq7 (G3T16_11750).
9) 3-Demethylubiquinol => Ubiquinol. S-Adenosyl-L-methionine + 3-Demethylubiquinol <=> S-Adenosyl-L-homocysteine + Ubiquinol (R12657, EC 2.1.1.64). Catalysed by 2-polyprenyl-6-hydroxyphenyl methylase / 3-demethylubiquinone-9 3-methyltransferase: ubiG.

Further reactions:
1,4-Dihydroxy-2-naphthoate + all-trans-Polyprenyl diphosphate => Demethylmenaquinol. all-trans-Polyprenyl diphosphate + 1,4-Dihydroxy-2-naphthoate <=> Demethylmenaquinol + Diphosphate + CO2 (R10757, EC 2.5.1.74). Catalysed by 1,4-dihydroxy-2-naphthoate polyprenyltransferase: G3T16_12260.
Demethylmenaquinol => Menaquinol. Demethylmenaquinol + S-Adenosyl-L-methionine <=> Menaquinol + S-Adenosyl-L-homocysteine (R09736, EC 2.1.1.163). Catalysed by demethylmenaquinone methyltransferase / 2-methoxy-6-polyprenyl-1,4-benzoquinol methylase: ubiE.
Phylloquinone => Phylloquinol. Phylloquinone + NADH + H+ <=> Phylloquinol + NAD+ (R03816, EC 1.6.5.2). Catalysed by NAD(P)H dehydrogenase (quinone): wrbA (G3T16_15930); NAD(P)H dehydrogenase (quinone): G3T16_05710.
Links 2-Polyprenyl-3-methyl-6-methoxy-1,4-benzoquinone and 2-Polyprenyl-3-methyl-5-hydroxy-6-methoxy-1,4-benzoquinone. 2-Polyprenyl-3-methyl-6-methoxy-1,4-benzoquinone + Reduced acceptor + Oxygen <=> 2-Polyprenyl-3-methyl-5-hydroxy-6-methoxy-1,4-benzoquinone + Acceptor + H2O (R08775, EC 1.14.13.-). Catalysed by 3-demethoxyubiquinol 3-hydroxylase: coq7.
Menaquinone => Menaquinol. Menaquinone + H+ + NADH <=> Menaquinol + NAD+ (R02964, EC 1.6.5.2). Catalysed by NAD(P)H dehydrogenase (quinone): wrbA; NAD(P)H dehydrogenase (quinone): G3T16_05710.
3-(4-Hydroxyphenyl)pyruvate => Homogentisate. 3-(4-Hydroxyphenyl)pyruvate + Oxygen <=> Homogentisate + CO2 (R02521, EC 1.13.11.27). Catalysed by 4-hydroxyphenylpyruvate dioxygenase: hppD (G3T16_05240).
2-Polyprenyl-6-methoxyphenol + Oxygen <=> 2-Polyprenyl-6-methoxy-1,4-benzoquinone + H2O (R08773, EC 1.14.13.-). Catalysed by 2-octaprenyl-6-methoxyphenol hydroxylase: ubiH.
2-Polyprenyl-6-methoxy-1,4-benzoquinone + S-Adenosyl-L-methionine <=> 2-Polyprenyl-3-methyl-6-methoxy-1,4-benzoquinone + S-Adenosyl-L-homocysteine (R08774). Catalysed by demethylmenaquinone methyltransferase / 2-methoxy-6-polyprenyl-1,4-benzoquinol methylase: ubiE.

Modules complete in this genome:
Ubiquinone biosynthesis, prokaryotes, chorismate (+ polyprenyl-PP) => ubiquinol (M00117)
